Organism: Colletotrichum incanum. Proteins placed by automatic annotation (unreviewed entries).

Other members. Genes: CI238_12028 (A0A167BUN5)

Pathway: S-adenosylmethioninamine biosynthesis (amine and polyamine biosynthesis) in Colletotrichum incanum.
